Organism: Malaciobacter molluscorum LMG 25693. Proteins placed by automatic annotation (unreviewed entries).

Sub-pathway: CO(2) and NH(3) from urea (urease route)
Step 1 of 1: urease (EC 3.5.1.5). Genes: ureB (CPU12_04785, A0A2G1DJB4), ureC (CPU12_04780, A0A2G1DJC1)
  urea + 2 H2O + H(+) = hydrogencarbonate + 2 NH4(+) [RHEA:20557]

Pathway: urea degradation (nitrogen metabolism) in Malaciobacter molluscorum LMG 25693.
